Organism: Nesospiza acunhae. Proteins placed by automatic annotation (unreviewed entries).

Sub-pathway: AMP from IMP
Step 1 of 2: adenylosuccinate synthase (EC 6.3.4.4). Genes: Adssl1a (NESACU_R05059, A0A7K7RMV4)
  IMP + L-aspartate + GTP = N(6)-(1,2-dicarboxyethyl)-AMP + GDP + phosphate + 2 H(+) [RHEA:15753]
Step 2 of 2: adenylosuccinate lyase (EC 4.3.2.2). Genes: Adsl (NESACU_R00063, A0A7K7RII1)
  (2S)-2-[5-amino-1-(5-phospho-beta-D-ribosyl)imidazole-4-carboxamido]succinate = 5-amino-1-(5-phospho-beta-D-ribosyl)imidazole-4-carboxamide + fumarate [RHEA:23920]
  N(6)-(1,2-dicarboxyethyl)-AMP = fumarate + AMP [RHEA:16853]

Pathway: AMP biosynthesis via de novo pathway (purine metabolism) in Nesospiza acunhae.
